A KEGG organism pathway
Organism: Paenibacillus macerans (Prokaryotes > Bacteria > Bacilli > Paenibacillus)
Genes are placed on KEGG's reference pathway by orthology. The organism may not use every step.
Only part of this genome's gene assignments is listed here.

Genes:
  rpoB (LMZ02_01310): DNA-directed RNA polymerase subunit beta [K03043; EC 2.7.7.6]
  rpoC (LMZ02_01305): DNA-directed RNA polymerase subunit beta' [K03046; EC 2.7.7.6]
  rpoE (LMZ02_06130): DNA-directed RNA polymerase subunit delta [K03048]
  rpoZ (LMZ02_25685): DNA-directed RNA polymerase subunit omega [K03060; EC 2.7.7.6]

The pathway described above: RNA polymerase - Paenibacillus macerans
KEGG pathway pmae03020
Class: Genetic Information Processing > Transcription
